Organism: Agromyces cerinus subsp. cerinus. Proteins placed by automatic annotation (unreviewed entries).

Sub-pathway: 2-hydroxy-3-oxobutyl phosphate from D-ribulose 5-phosphate
Step 1 of 1: 3,4-dihydroxy-2-butanone-4-phosphate synthase (EC 4.1.99.12); GTP cyclohydrolase II (EC 3.5.4.25). Genes: ribA (SAMN05443544_0192, A0A1N6DGS8)
  D-ribulose 5-phosphate = (2S)-2-hydroxy-3-oxobutyl phosphate + formate + H(+) [RHEA:18457]
  GTP + 4 H2O = 2,5-diamino-6-hydroxy-4-(5-phosphoribosylamino)-pyrimidine + formate + 2 phosphate + 3 H(+) [RHEA:23704]

Sub-pathway: 5-amino-6-(D-ribitylamino)uracil from GTP
Step 1 of 4: GTP cyclohydrolase II (EC 3.5.4.25). Genes: ribA (SAMN05443544_0988, A0A1N6E1Z5)
  GTP + 4 H2O = 2,5-diamino-6-hydroxy-4-(5-phosphoribosylamino)-pyrimidine + formate + 2 phosphate + 3 H(+) [RHEA:23704]
Step 2 of 4: diaminohydroxyphosphoribosylaminopyrimidine deaminase (EC 3.5.4.26); 5-amino-6-(5-phosphoribosylamino)uracil reductase (EC 1.1.1.193). Genes: SAMN05443544_0194 (A0A1N6DGY1)
  2,5-diamino-6-hydroxy-4-(5-phosphoribosylamino)-pyrimidine + H2O + H(+) = 5-amino-6-(5-phospho-D-ribosylamino)uracil + NH4(+) [RHEA:21868]
  5-amino-6-(5-phospho-D-ribitylamino)uracil + NADP(+) = 5-amino-6-(5-phospho-D-ribosylamino)uracil + NADPH + H(+) [RHEA:17845]

Sub-pathway: riboflavin from 2-hydroxy-3-oxobutyl phosphate and 5-amino-6-(D-ribitylamino)uracil
Step 1 of 2: 6,7-dimethyl-8-ribityllumazine synthase (EC 2.5.1.78). Genes: ribH (SAMN05443544_0191, A0A1N6DGL0)
  (2S)-2-hydroxy-3-oxobutyl phosphate + 5-amino-6-(D-ribitylamino)uracil = 6,7-dimethyl-8-(1-D-ribityl)lumazine + phosphate + 2 H2O + H(+) [RHEA:26152]

Pathway: riboflavin biosynthesis (cofactor biosynthesis) in Agromyces cerinus subsp. cerinus.
